Organism: Lentilactobacillus kosonis. Proteins placed by automatic annotation (unreviewed entries).

Sub-pathway: putrescine from N-carbamoylputrescine (transferase route)
Step 1 of 1: putrescine carbamoyltransferase (EC 2.1.3.6). Genes: ptcA (NBRC111893_383, A0A401FIS5)
  carbamoyl phosphate + putrescine = N-carbamoylputrescine + phosphate + H(+) [RHEA:21936]

Pathway: putrescine biosynthesis via agmatine pathway (amine and polyamine biosynthesis) in Lentilactobacillus kosonis.
